Beta oxidation of poly-unsaturated fatty acids (mitochondrial) in Homo sapiens
Subsystem of ecHumanGEM (ecModels, model), a genome-scale metabolic model of Homo sapiens. It holds 47 reactions and 11 genes.

1. (No1)
   3-oxo-10(R)-hydroxy-octadeca-(6E,8E,12Z)-trienoate [mitochondria] + CoA [mitochondria] + 3.858e-09 prot_P40939 [cytosol] + 3.858e-09 prot_P42765 [cytosol] + 3.858e-09 prot_P55084 [cytosol] -> 8(R)-hydroxy-hexadeca-(4E,6E,10Z)-trienoate [mitochondria] + acetyl-CoA [mitochondria]
   Genes: HADHA and HADHB and ACAA2

2. (arm)
   8(R)-hydroxy-hexadeca-(4E,6E,10Z)-trienoate + O2 -> pmet_HMR_1175  (mitochondria)
   Genes: ACOX3 or ACOX1

3. (No1)
   8.0051e-05 prot_O15254 [cytosol] + pmet_HMR_1175 [mitochondria] -> 8(R)-hydroxy-hexadeca-(2E,4E,6E,10Z)-tetraenoate [mitochondria] + H2O2 [mitochondria]
   Genes: ACOX3

4. (arm)
   8(R)-hydroxy-hexadeca-(2E,4E,6E,10Z)-tetraenoate + H+ + NADPH -> pmet_HMR_1176  (mitochondria)
   Genes: DECR1 or DECR2

5. (No1)
   0.00013228 prot_Q16698 [cytosol] + pmet_HMR_1176 [mitochondria] -> 8(R)-hydroxy-hexadeca-(2E,6E,10Z)-trienoate [mitochondria] + NADP+ [mitochondria]
   Genes: DECR1

6. (No1)
   8(R)-hydroxy-hexadeca-(2E,6E,10Z)-trienoate [mitochondria] + H2O [mitochondria] + 4.9017e-08 prot_P30084 [cytosol] + 4.9017e-08 prot_P40939 [cytosol] + 4.9017e-08 prot_Q08426 [cytosol] -> 3(S),8(R)-dihydroxy-(6E,10Z)-hexadecadienoate [mitochondria]
   Genes: HADHA and EHHADH and ECHS1

7. (No1)
   3(S),8(R)-dihydroxy-(6E,10Z)-hexadecadienoate [mitochondria] + NAD+ [mitochondria] + 1.5288e-07 prot_P40939 [cytosol] + 1.5288e-07 prot_Q16836 [cytosol] + 1.5288e-07 prot_Q99714 [cytosol] -> 3-oxo-8(R)-hydroxy-hexadeca-(6E,10Z)-dienoate [mitochondria] + H+ [mitochondria] + NADH [mitochondria]
   Genes: HSD17B10 and HADHA and HADH

8. (No1)
   3-oxo-8(R)-hydroxy-hexadeca-(6E,10Z)-dienoate [mitochondria] + CoA [mitochondria] + 3.858e-09 prot_P40939 [cytosol] + 3.858e-09 prot_P42765 [cytosol] + 3.858e-09 prot_P55084 [cytosol] -> 6(R)-hydroxy-tetradeca-(4E,8Z)-dienoate [mitochondria] + acetyl-CoA [mitochondria]
   Genes: HADHA and HADHB and ACAA2

9. (arm)
   6(R)-hydroxy-tetradeca-(4E,8Z)-dienoate + O2 -> pmet_HMR_1180  (mitochondria)
   Genes: ACOX3 or ACOX1

10. (No1)
   8.0051e-05 prot_O15254 [cytosol] + pmet_HMR_1180 [mitochondria] -> 6(R)-hydroxy-tetradeca-(2E,4E,8Z)-trienoate [mitochondria] + H2O2 [mitochondria]
   Genes: ACOX3

11. (arm)
   6(R)-hydroxy-tetradeca-(2E,4E,8Z)-trienoate + H+ + NADPH -> pmet_HMR_1181  (mitochondria)
   Genes: DECR1 or DECR2

12. (No1)
   0.00013228 prot_Q16698 [cytosol] + pmet_HMR_1181 [mitochondria] -> 6(R)-hydroxy-tetradeca-(2E,8Z)-dienoate [mitochondria] + NADP+ [mitochondria]
   Genes: DECR1

13. (No1)
   6(R)-hydroxy-tetradeca-(2E,8Z)-dienoate [mitochondria] + H2O [mitochondria] + 4.9017e-08 prot_P30084 [cytosol] + 4.9017e-08 prot_P40939 [cytosol] + 4.9017e-08 prot_Q08426 [cytosol] -> 3(S),6(R)-dihydroxy-tetradec-(8Z)-enoate [mitochondria]
   Genes: HADHA and EHHADH and ECHS1

14. (No1)
   3(S),6(R)-dihydroxy-tetradec-(8Z)-enoate [mitochondria] + NAD+ [mitochondria] + 1.5288e-07 prot_P40939 [cytosol] + 1.5288e-07 prot_Q16836 [cytosol] + 1.5288e-07 prot_Q99714 [cytosol] -> 3-oxo-6(R)-hydroxy-tetradec-8-cis-enoate [mitochondria] + H+ [mitochondria] + NADH [mitochondria]
   Genes: HSD17B10 and HADHA and HADH

15. (No1)
   3-oxo-6(R)-hydroxy-tetradec-8-cis-enoate [mitochondria] + CoA [mitochondria] + 3.858e-09 prot_P40939 [cytosol] + 3.858e-09 prot_P42765 [cytosol] + 3.858e-09 prot_P55084 [cytosol] -> 4(R)-hydroxy-dodec-(6Z)-enoate [mitochondria] + acetyl-CoA [mitochondria]
   Genes: HADHA and HADHB and ACAA2

16. (reversible) (No1)
   6(S)-hydroxy-tetradeca-(4E,8Z)-dienoate [mitochondria] + acetyl-CoA [mitochondria] + 0.00019841 prot_P40939 [cytosol] + 0.00019841 prot_P42765 [cytosol] + 0.00019841 prot_P55084 [cytosol] -> 3-oxo-8(S)-hydroxy-hexadeca-(6E,10Z)-dienoate [mitochondria] + CoA [mitochondria]
   Genes: HADHA and HADHB and ACAA2

17. (No1)
   3-oxo-8(S)-hydroxy-hexadeca-(6E,10Z)-dienoate [mitochondria] + CoA [mitochondria] + 3.858e-09 prot_P40939 [cytosol] + 3.858e-09 prot_P42765 [cytosol] + 3.858e-09 prot_P55084 [cytosol] -> 6(S)-hydroxy-tetradeca-(4E,8Z)-dienoate [mitochondria] + acetyl-CoA [mitochondria]
   Genes: HADHA and HADHB and ACAA2

18. (arm)
   6(S)-hydroxy-tetradeca-(4E,8Z)-dienoate + O2 -> pmet_HMR_1223  (mitochondria)
   Genes: ACOX3 or ACOX1

19. (No1)
   8.0051e-05 prot_O15254 [cytosol] + pmet_HMR_1223 [mitochondria] -> 6(S)-hydroxy-tetradeca-(2E,4E,8Z)-trienoate [mitochondria] + H2O2 [mitochondria]
   Genes: ACOX3

20. (arm)
   6(S)-hydroxy-tetradeca-(2E,4E,8Z)-trienoate + H+ + NADPH -> pmet_HMR_1222  (mitochondria)
   Genes: DECR1 or DECR2

21. (No1)
   0.00013228 prot_Q16698 [cytosol] + pmet_HMR_1222 [mitochondria] -> 6(S)-hydroxy-tetradeca-(2E,8Z)-dienoate [mitochondria] + NADP+ [mitochondria]
   Genes: DECR1

22. (No1)
   6(S)-hydroxy-tetradeca-(2E,8Z)-dienoate [mitochondria] + H2O [mitochondria] + 4.9017e-08 prot_P30084 [cytosol] + 4.9017e-08 prot_P40939 [cytosol] + 4.9017e-08 prot_Q08426 [cytosol] -> 3(S),6(S)-dihydroxy-tetradec-(8Z)-enoate [mitochondria]
   Genes: HADHA and EHHADH and ECHS1

23. (No1)
   3(S),6(S)-dihydroxy-tetradec-(8Z)-enoate [mitochondria] + NAD+ [mitochondria] + 1.5288e-07 prot_P40939 [cytosol] + 1.5288e-07 prot_Q16836 [cytosol] + 1.5288e-07 prot_Q99714 [cytosol] -> 3-oxo-6(S)-hydroxy-tetradec-(8Z)-enoate [mitochondria] + H+ [mitochondria] + NADH [mitochondria]
   Genes: HSD17B10 and HADHA and HADH

24. (No1)
   3-oxo-6(S)-hydroxy-tetradec-(8Z)-enoate [mitochondria] + CoA [mitochondria] + 3.858e-09 prot_P40939 [cytosol] + 3.858e-09 prot_P42765 [cytosol] + 3.858e-09 prot_P55084 [cytosol] -> 4(S)-hydroxy-dodec-(6Z)-enoate [mitochondria] + acetyl-CoA [mitochondria]
   Genes: HADHA and HADHB and ACAA2

25. (reversible) (arm)
   6(S)-hydroxy-tetradeca-(2E,8Z)-dienoate + NADP+ -> pmet_HMR_1222_REV  (mitochondria)
   Genes: DECR1 or DECR2

26. (reversible) (No1)
   0.00013228 prot_Q16698 [cytosol] + pmet_HMR_1222_REV [mitochondria] -> 6(S)-hydroxy-tetradeca-(2E,4E,8Z)-trienoate [mitochondria] + H+ [mitochondria] + NADPH [mitochondria]
   Genes: DECR1

27. (reversible) (No2)
   0.00013228 prot_Q9NUI1 [cytosol] + pmet_HMR_1222_REV [mitochondria] -> 6(S)-hydroxy-tetradeca-(2E,4E,8Z)-trienoate [mitochondria] + H+ [mitochondria] + NADPH [mitochondria]
   Genes: DECR2

28. (No2)
   0.00013228 prot_Q9NUI1 [cytosol] + pmet_HMR_1222 [mitochondria] -> 6(S)-hydroxy-tetradeca-(2E,8Z)-dienoate [mitochondria] + NADP+ [mitochondria]
   Genes: DECR2

29. (No2)
   8.0051e-05 prot_Q15067 [cytosol] + pmet_HMR_1223 [mitochondria] -> 6(S)-hydroxy-tetradeca-(2E,4E,8Z)-trienoate [mitochondria] + H2O2 [mitochondria]
   Genes: ACOX1

30. (reversible) (No1)
   3-oxo-8(S)-hydroxy-hexadeca-(6E,10Z)-dienoate [mitochondria] + H+ [mitochondria] + NADH [mitochondria] + 5.4466e-07 prot_P40939 [cytosol] + 5.4466e-07 prot_Q16836 [cytosol] + 5.4466e-07 prot_Q99714 [cytosol] -> 3(S),8(S)-dihydroxy-(6E,10Z)-hexadecadienoate [mitochondria] + NAD+ [mitochondria]
   Genes: HSD17B10 and HADHA and HADH

31. (No1)
   3(S),8(S)-dihydroxy-(6E,10Z)-hexadecadienoate [mitochondria] + 4.9017e-08 prot_P30084 [cytosol] + 4.9017e-08 prot_P40939 [cytosol] + 4.9017e-08 prot_Q08426 [cytosol] -> 8(S)-hydroxy-hexadeca-(2E,6E,10Z)-trienoate [mitochondria] + H2O [mitochondria]
   Genes: HADHA and EHHADH and ECHS1

32. (reversible) (No1)
   8(S)-hydroxy-hexadeca-(2E,6E,10Z)-trienoate [mitochondria] + H2O [mitochondria] + 4.9017e-08 prot_P30084 [cytosol] + 4.9017e-08 prot_P40939 [cytosol] + 4.9017e-08 prot_Q08426 [cytosol] -> 3(S),8(S)-dihydroxy-(6E,10Z)-hexadecadienoate [mitochondria]
   Genes: HADHA and EHHADH and ECHS1

33. (No1)
   3(S),8(S)-dihydroxy-(6E,10Z)-hexadecadienoate [mitochondria] + NAD+ [mitochondria] + 1.5288e-07 prot_P40939 [cytosol] + 1.5288e-07 prot_Q16836 [cytosol] + 1.5288e-07 prot_Q99714 [cytosol] -> 3-oxo-8(S)-hydroxy-hexadeca-(6E,10Z)-dienoate [mitochondria] + H+ [mitochondria] + NADH [mitochondria]
   Genes: HSD17B10 and HADHA and HADH

34. (reversible) (arm)
   6(R)-hydroxy-tetradeca-(2E,8Z)-dienoate + NADP+ -> pmet_HMR_1181_REV  (mitochondria)
   Genes: DECR1 or DECR2

35. (reversible) (No1)
   0.00013228 prot_Q16698 [cytosol] + pmet_HMR_1181_REV [mitochondria] -> 6(R)-hydroxy-tetradeca-(2E,4E,8Z)-trienoate [mitochondria] + H+ [mitochondria] + NADPH [mitochondria]
   Genes: DECR1

36. (reversible) (No2)
   0.00013228 prot_Q9NUI1 [cytosol] + pmet_HMR_1181_REV [mitochondria] -> 6(R)-hydroxy-tetradeca-(2E,4E,8Z)-trienoate [mitochondria] + H+ [mitochondria] + NADPH [mitochondria]
   Genes: DECR2

37. (No2)
   0.00013228 prot_Q9NUI1 [cytosol] + pmet_HMR_1181 [mitochondria] -> 6(R)-hydroxy-tetradeca-(2E,8Z)-dienoate [mitochondria] + NADP+ [mitochondria]
   Genes: DECR2

38. (No2)
   8.0051e-05 prot_Q15067 [cytosol] + pmet_HMR_1180 [mitochondria] -> 6(R)-hydroxy-tetradeca-(2E,4E,8Z)-trienoate [mitochondria] + H2O2 [mitochondria]
   Genes: ACOX1

39. (No2)
   0.00013228 prot_Q9NUI1 [cytosol] + pmet_HMR_1176 [mitochondria] -> 8(R)-hydroxy-hexadeca-(2E,6E,10Z)-trienoate [mitochondria] + NADP+ [mitochondria]
   Genes: DECR2

40. (No2)
   8.0051e-05 prot_Q15067 [cytosol] + pmet_HMR_1175 [mitochondria] -> 8(R)-hydroxy-hexadeca-(2E,4E,6E,10Z)-tetraenoate [mitochondria] + H2O2 [mitochondria]
   Genes: ACOX1

41. (No1)
   3-oxo-10(S)-hydroxy-octadeca-(6E,8E,12Z)-trienoate [mitochondria] + CoA [mitochondria] + 3.858e-09 prot_P40939 [cytosol] + 3.858e-09 prot_P42765 [cytosol] + 3.858e-09 prot_P55084 [cytosol] -> 8(S)-hydroxy-hexadeca-(4E,6E,10Z)-trienoate [mitochondria] + acetyl-CoA [mitochondria]
   Genes: HADHA and HADHB and ACAA2

42. (arm)
   8(S)-hydroxy-hexadeca-(4E,6E,10Z)-trienoate + O2 -> pmet_HMR_1217  (mitochondria)
   Genes: ACOX3 or ACOX1

43. (No1)
   8.0051e-05 prot_O15254 [cytosol] + pmet_HMR_1217 [mitochondria] -> 8(S)-hydroxy-hexadeca-(2E,4E,6E,10Z)-tetraenoate [mitochondria] + H2O2 [mitochondria]
   Genes: ACOX3

44. (arm)
   8(S)-hydroxy-hexadeca-(2E,4E,6E,10Z)-tetraenoate + H+ + NADPH -> pmet_HMR_1218  (mitochondria)
   Genes: DECR1 or DECR2

45. (No1)
   0.00013228 prot_Q16698 [cytosol] + pmet_HMR_1218 [mitochondria] -> 8(S)-hydroxy-hexadeca-(2E,6E,10Z)-trienoate [mitochondria] + NADP+ [mitochondria]
   Genes: DECR1

46. (No2)
   0.00013228 prot_Q9NUI1 [cytosol] + pmet_HMR_1218 [mitochondria] -> 8(S)-hydroxy-hexadeca-(2E,6E,10Z)-trienoate [mitochondria] + NADP+ [mitochondria]
   Genes: DECR2

47. (No2)
   8.0051e-05 prot_Q15067 [cytosol] + pmet_HMR_1217 [mitochondria] -> 8(S)-hydroxy-hexadeca-(2E,4E,6E,10Z)-tetraenoate [mitochondria] + H2O2 [mitochondria]
   Genes: ACOX1